# Redox homeostasis > ascorbate-based redox regulation > cyt-b561 electron shuttle hemoprotein (CYBASC)

Organism: Lonicera japonica
Source: MapMan bin assignment (PLAZA 5.0)

Genes assigned to this bin (7):
- Lj4A131T28
- Lj6P732T46
- Lj7A9T87
- Lj1A997T38
- Lj3A1021T38
- Lj6A732T71
- Lj3A860T47

Identifier: 10.5.5
Parent bin: Redox homeostasis > ascorbate-based redox regulation
